Organism: Saccharum spontaneum
Source: MapMan bin assignment (PLAZA 5.0)

Genes assigned to this bin (4):
Sspon.04G0021430-2P Sspon.04G0021430-1B Sspon.04G0021430-1P Sspon.04G0021430-2D

MapMan bin: Multi-process regulation > RAM (Regulation of Ace2 and Morphogenesis) signalling > scaffold component (FRY)
Identifier: 27.12.5
Parent bin: Multi-process regulation > RAM (Regulation of Ace2 and Morphogenesis) signalling
